MapMan bin: RNA biosynthesis > DNA-dependent RNA polymerase complexes > RNA polymerase IV complex > subunit NRPD1
Species: Oryza sativa Japonica Group
Database: MapMan bin assignment (MapMan store resource 541)
Identifier: 15.1.4.1
Parent bin: RNA biosynthesis > DNA-dependent RNA polymerase complexes > RNA polymerase IV complex

Genes assigned to this bin (1):
- LOC4336722 (DNA-directed RNA polymerase IV subunit 1)
